One subsystem of EMBL GEMs Sediminibacillus halophilus CGMCC 1 6199, a genome-scale metabolic model of Sediminibacillus halophilus CGMCC 1 6199: 11 reactions and 5 genes.
The model file names no subsystems; reactions are grouped by the subsystem or pathway that their identifiers have in BiGG, VMH, KEGG or MetaCyc, so a group may be only a fragment of its pathway.

- H2O + Two linked disacharide pentapeptide and tripeptide murein units (uncrosslinked, middle of chain) → D-Alanine + Two linked disacharide tetrapeptide and tripeptide murein units (uncrosslinked, middle of chain) in the periplasm. Murein D,D-carboxypeptidase (murein5p3p) (periplasm) (EC 3.4.16.4), encoded by WP_074598289.1 or WP_074598480.1.
- 2 Undecaprenyl-diphospho-N-acetylmuramoyl-(N-acetylglucosamine)-L-ala-D-glu-meso-2,6-diaminopimeloyl-D-ala-D-ala [cytosol] → 2 H+ [cytosol] + 2 Undecaprenyl diphosphate [cytosol] + Two linked disacharide pentapeptide murein units (uncrosslinked, middle of chain) [periplasm]. Murein polymerizing transglycosylase, encoded by WP_074597457.1 or WP_074599849.1.
- Two linked disacharide pentapeptide murein units (uncrosslinked, middle of chain) → D-Alanine + Two disacharide linked murein units, pentapeptide crosslinked tetrapeptide (A2pm->D-ala) (middle of chain) in the periplasm. Murein crosslinking transpeptidase 1A:(A2pm->D-ala) (periplasm), encoded by WP_074599070.1.
- H2O + Two disacharide linked murein units, pentapeptide crosslinked tetrapeptide (A2pm->D-ala) (middle of chain) → D-Alanine + Two disacharide linked murein units, tetrapeptide corsslinked tetrapeptide (A2pm->D-ala) (middle of chain) in the periplasm. Murein D,D-carboxypeptidase (murein5px4p) (periplasm) (EC 3.4.16.4), encoded by WP_074598289.1 or WP_074598480.1.
- Two linked disacharide pentapeptide murein units (uncrosslinked, middle of chain) → D-Alanyl-D-alanine + Two disacharide linked murein units, pentapeptide corsslinked tripeptide (A2pm->A2pm) (middle of chain) in the periplasm. Murein crosslinking transpeptidase 1B:(A2pm->A2pm) (periplasm), encoded by WP_074599070.1.
- H2O + Two disacharide linked murein units, pentapeptide corsslinked tripeptide (A2pm->A2pm) (middle of chain) → D-Alanyl-D-alanine + Two disacharide linked murein units, tripeptide crosslinked tripeptide (A2pm->A2pm) (middle of chain) in the periplasm. Murein L,D-carboxypeptidase (murein5px3p) (periplasm) (EC 3.4.17.13), no gene assigned.
- H2O + Two linked disacharide pentapeptide murein units (uncrosslinked, middle of chain) → D-Alanine + Two linked disacharide pentapeptide and tetrapeptide murein units (uncrosslinked, middle of chain) in the periplasm. Murein D,D-carboxypeptidase (murein5p5p) (periplasm) (EC 3.4.16.4), encoded by WP_074598289.1 or WP_074598480.1.
- H2O + Two linked disacharide pentapeptide and tetrapeptide murein units (uncrosslinked, middle of chain) → D-Alanine + Two linked disacharide tetrapeptide murein units (uncrosslinked, middle of chain) in the periplasm. Murein D,D-carboxypeptidase (murein5p4p) (periplasm) (EC 3.4.16.4), encoded by WP_074598289.1 or WP_074598480.1.
- Undecaprenyl-diphospho-N-acetylmuramoyl-(N-acetylglucosamine)-L-ala-D-glu-meso-2,6-diaminopimeloyl-D-ala-D-ala [cytosol] + Two linked disacharide pentapeptide murein units (uncrosslinked, middle of chain) [periplasm] → H+ [cytosol] + Undecaprenyl diphosphate [cytosol] + Three linked disacharide pentapeptide murein units (uncrosslinked, middle of chain) [periplasm]. Murein polymerizing transglycosylase 2 (three linked units), no gene assigned.
- Three linked disacharide pentapeptide murein units (uncrosslinked, middle of chain) → 2 D-Alanine + Three disacharide linked murein units (pentapeptide crosslinked tetrapeptide (A2pm->D-ala) tetrapeptide corsslinked tetrapeptide (A2pm->D-ala)) (middle of chain) in the periplasm. Murein crosslinking transpeptidase 1A:(A2pm->D-ala) (periplasm), encoded by WP_074599070.1.
- H2O + Three disacharide linked murein units (pentapeptide crosslinked tetrapeptide (A2pm->D-ala) tetrapeptide corsslinked tetrapeptide (A2pm->D-ala)) (middle of chain) → D-Alanine + Three disacharide linked murein units (tetrapeptide crosslinked tetrapeptide (A2pm->D-ala) & tetrapeptide corsslinked tetrapeptide (A2pm->D-ala)) (middle of chain) in the periplasm. Murein D,D-carboxypeptidase (murein5px4px4p) (periplasm) (EC 3.4.16.4), encoded by WP_074598289.1 or WP_074598480.1.

Subsystem: Murein Biosynthesis